1-deoxy-D-xylulose 5-phosphate biosynthesis in Roseiconus nitratireducens

Class: Metabolic intermediate biosynthesis. Proteins placed by automatic annotation (unreviewed entries).

Sub-pathway: 1-deoxy-D-xylulose 5-phosphate from D-glyceraldehyde 3-phosphate and pyruvate
Step 1 of 1: 1-deoxy-D-xylulose-5-phosphate synthase (EC 2.2.1.7). Genes: dxs (FYK55_01150, A0A5M6DNP5)
  D-glyceraldehyde 3-phosphate + pyruvate + H(+) = 1-deoxy-D-xylulose 5-phosphate + CO2 [RHEA:12605]
